Peptidoglycan biosynthesis in Chryseobacterium manosquense

Class: Cell wall biogenesis. Proteins placed by automatic annotation (unreviewed entries).

Member: D-alanine--D-alanine ligase (EC 6.3.2.4). Genes: ddl (H0S70_08475, A0A7H1DTW6)
  2 D-alanine + ATP = D-alanyl-D-alanine + ADP + phosphate + H(+) [RHEA:11224]
Member: UDP-N-acetylmuramate dehydrogenase (EC 1.3.1.98). Genes: murB (H0S70_08385, A0A7H1DTU9)
  UDP-N-acetyl-alpha-D-muramate + NADP(+) = UDP-N-acetyl-3-O-(1-carboxyvinyl)-alpha-D-glucosamine + NADPH + H(+) [RHEA:12248]
Member: glutamate racemase (EC 5.1.1.3). Genes: murI (H0S70_08460, A0A7H1DTW3)
  L-glutamate = D-glutamate [RHEA:12813]
Member: UDP-N-acetylmuramoyl-L-alanine--D-glutamate ligase (EC 6.3.2.9). Genes: murD (H0S70_10465, A0A7H1DUX1)
  UDP-N-acetyl-alpha-D-muramoyl-L-alanine + D-glutamate + ATP = UDP-N-acetyl-alpha-D-muramoyl-L-alanyl-D-glutamate + ADP + phosphate + H(+) [RHEA:16429]
Member: UDP-N-acetylglucosamine 1-carboxyvinyltransferase (EC 2.5.1.7). Genes: murA (H0S70_06860, A0A7H1E0A0)
  phosphoenolpyruvate + UDP-N-acetyl-alpha-D-glucosamine = UDP-N-acetyl-3-O-(1-carboxyvinyl)-alpha-D-glucosamine + phosphate [RHEA:18681]
Member: UDP-N-acetylmuramate--L-alanine ligase (EC 6.3.2.8). Genes: murC (H0S70_10480, A0A7H1DUX4)
  UDP-N-acetyl-alpha-D-muramate + L-alanine + ATP = UDP-N-acetyl-alpha-D-muramoyl-L-alanine + ADP + phosphate + H(+) [RHEA:23372]
Member: UDP-N-acetylmuramoyl-L-alanyl-D-glutamate--2,6-diaminopimelate ligase (EC 6.3.2.13). Genes: murE (H0S70_10455, A0A7H1DUW9)
  UDP-N-acetyl-alpha-D-muramoyl-L-alanyl-D-glutamate + meso-2,6-diaminopimelate + ATP = UDP-N-acetyl-alpha-D-muramoyl-L-alanyl-gamma-D-glutamyl-meso-2,6-diaminopimelate + ADP + phosphate + H(+) [RHEA:23676]
Member: peptidoglycan glycosyltransferase (EC 2.4.99.28). Genes: mtgA (H0S70_03210, A0A7H1DYE8)
  [GlcNAc-(1->4)-Mur2Ac(oyl-L-Ala-gamma-D-Glu-L-Lys-D-Ala-D-Ala)](n)-di-trans,octa-cis-undecaprenyl diphosphate + beta-D-GlcNAc-(1->4)-Mur2Ac(oyl-L-Ala-gamma-D-Glu-L-Lys-D-Ala-D-Ala)-di-trans,octa-cis-undecaprenyl diphosphate = [GlcNAc-(1->4)-Mur2Ac(oyl-L-Ala-gamma-D-Glu-L-Lys-D-Ala-D-Ala)](n+1)-di-trans,octa-cis-undecaprenyl diphosphate + di-trans,octa-cis-undecaprenyl diphosphate + H(+) [RHEA:23708]
Member: UDP-N-acetylmuramoyl-tripeptide--D-alanyl-D-alanine ligase (EC 6.3.2.10). Genes: murF (H0S70_00800, A0A7H1DX55)
  D-alanyl-D-alanine + UDP-N-acetyl-alpha-D-muramoyl-L-alanyl-gamma-D-glutamyl-meso-2,6-diaminopimelate + ATP = UDP-N-acetyl-alpha-D-muramoyl-L-alanyl-gamma-D-glutamyl-meso-2,6-diaminopimeloyl-D-alanyl-D-alanine + ADP + phosphate + H(+) [RHEA:28374]
Member: phospho-N-acetylmuramoyl-pentapeptide-transferase (EC 2.7.8.13). Genes: mraY (H0S70_10460, A0A7H1DUX0)
  UDP-N-acetyl-alpha-D-muramoyl-L-alanyl-gamma-D-glutamyl-meso-2,6-diaminopimeloyl-D-alanyl-D-alanine + di-trans,octa-cis-undecaprenyl phosphate = di-trans,octa-cis-undecaprenyl diphospho-N-acetyl-alpha-D-muramoyl-L-alanyl-D-glutamyl-meso-2,6-diaminopimeloyl-D-alanyl-D-alanine + UMP [RHEA:28386]
Member: undecaprenyldiphospho-muramoylpentapeptide beta-N-acetylglucosaminyltransferase (EC 2.4.1.227). Genes: murG (H0S70_10475, A0A7H1DUX3)
  di-trans,octa-cis-undecaprenyl diphospho-N-acetyl-alpha-D-muramoyl-L-alanyl-D-glutamyl-meso-2,6-diaminopimeloyl-D-alanyl-D-alanine + UDP-N-acetyl-alpha-D-glucosamine = di-trans,octa-cis-undecaprenyl diphospho-[N-acetyl-alpha-D-glucosaminyl-(1->4)]-N-acetyl-alpha-D-muramoyl-L-alanyl-D-glutamyl-meso-2,6-diaminopimeloyl-D-alanyl-D-alanine + UDP + H(+) [RHEA:31227]
Other members. Genes: H0S70_06600 (A0A7H1E053)
